Urea cycle in Parageobacillus galactosidasius

Class: Nitrogen metabolism. Proteins placed by automatic annotation (unreviewed entries).

Sub-pathway: L-ornithine and urea from L-arginine
Step 1 of 1: arginase (EC 3.5.3.1). Genes: B9L23_00945 (A0A226QM26)
  L-arginine + H2O = urea + L-ornithine [RHEA:20569]
